Sec pathway in Bradymonas sediminis FA350

Genome GCF_003258315.1 (Other_Proteobacteria); 7 of 9 orthologous groups present.

- SecA, Preprotein translocase subunit SecA (COG0653): DN745_RS16660 (WP_111336584.1, 937 aa)
- SecE, Preprotein translocase subunit SecE (COG0690): DN745_RS17995 (WP_111337090.1, 130 aa)
- SecG, Protein translocase subunit SecG (COG1314): DN745_RS08945 (WP_111334096.1, 152 aa)
- SecY, Preprotein translocase subunit SecY (COG0201): DN745_RS01105 (WP_111331358.1, 458 aa), DN745_RS17305 (WP_111336830.1, 449 aa)
- Srp, Signal recognition particle GTPase Srp/Ffh (COG0541): DN745_RS04040 (WP_204355084.1, 538 aa)
- FtsY, Signal recognition particle GTPase FtsY (COG0552): DN745_RS06475 (WP_204355100.1, 603 aa)
- YidC, Membrane protein insertase Oxa1/YidC/SpoIIIJ (COG0706): DN745_RS02165 (WP_111331749.1, 574 aa)
Not found in this genome: SecB (COG1952), Oxa1 (COG1422)
